Pathway: Valine, leucine and isoleucine biosynthesis - Peptoclostridium acidaminophilum
KEGG pathway eac00290
Organism: Peptoclostridium acidaminophilum (Prokaryotes > Bacteria > Clostridia > Peptoclostridium)
The steps and any description are KEGG's general ones. This genome's genes are matched to them by orthology.
Class: Metabolism > Amino acid metabolism

Valine/isoleucine biosynthesis, pyruvate => valine / 2-oxobutanoate => isoleucine (module M00019, complete in this genome)
1. Pyruvate => (S)-2-Acetolactate. (S)-2-Acetolactate + CO2 <=> 2 Pyruvate (R00226, EC 2.2.1.6). Catalysed by acetolactate synthase I/II/III large subunit: ilvB1 (EAL2_c00860), ilvB2 (EAL2_c09340), ilvB (EAL2_808p00600); acetolactate synthase I/III small subunit: ilvH (EAL2_808p00610).
2. (S)-2-Acetolactate <=> 3-Hydroxy-3-methyl-2-oxobutanoic acid (R05071, EC 1.1.1.86). Catalysed by ketol-acid reductoisomerase: ilvC1 (EAL2_c00850), ilvC2 (EAL2_c09320).
3. 3-Hydroxy-3-methyl-2-oxobutanoic acid <=> (R)-2,3-Dihydroxy-3-methylbutanoate. (R)-2,3-Dihydroxy-3-methylbutanoate + NADP+ <=> 3-Hydroxy-3-methyl-2-oxobutanoic acid + NADPH + H+ (R04440, EC 1.1.1.86). Catalysed by ketol-acid reductoisomerase: ilvC1, ilvC2.
Alternative to steps 2-3: (S)-2-Acetolactate => (R)-2,3-Dihydroxy-3-methylbutanoate. (R)-2,3-Dihydroxy-3-methylbutanoate + NADP+ <=> (S)-2-Acetolactate + NADPH + H+ (R04439, EC 1.1.1.86). Catalysed by ketol-acid reductoisomerase: ilvC1, ilvC2.
4. (R)-2,3-Dihydroxy-3-methylbutanoate => 3-Methyl-2-oxobutanoic acid. (R)-2,3-Dihydroxy-3-methylbutanoate <=> 3-Methyl-2-oxobutanoic acid + H2O (R04441, EC 4.2.1.9). Catalysed by dihydroxy-acid dehydratase: ilvD (EAL2_c09330).
5. 3-Methyl-2-oxobutanoic acid => L-Valine. L-Valine + 2-Oxoglutarate <=> 3-Methyl-2-oxobutanoic acid + L-Glutamate (R01214, EC 2.6.1.42). Catalysed by branched-chain amino acid aminotransferase: ilvE3 (EAL2_c15630), ilvE1 (EAL2_c10180).
6. New starting compound: 2-Oxobutanoate => (S)-2-Aceto-2-hydroxybutanoate. Pyruvate + 2-Oxobutanoate <=> (S)-2-Aceto-2-hydroxybutanoate + CO2 (R08648, EC 2.2.1.6). Catalysed by acetolactate synthase I/II/III large subunit: ilvB1, ilvB2, ilvB; acetolactate synthase I/III small subunit: ilvH.
7. (S)-2-Aceto-2-hydroxybutanoate <=> (R)-3-Hydroxy-3-methyl-2-oxopentanoate (R05069, EC 1.1.1.86). Catalysed by ketol-acid reductoisomerase: ilvC1, ilvC2.
8. (R)-3-Hydroxy-3-methyl-2-oxopentanoate <=> (R)-2,3-Dihydroxy-3-methylpentanoate. (R)-2,3-Dihydroxy-3-methylpentanoate + NADP+ <=> (R)-3-Hydroxy-3-methyl-2-oxopentanoate + NADPH + H+ (R05068, EC 1.1.1.86). Catalysed by ketol-acid reductoisomerase: ilvC1, ilvC2.
9. (R)-2,3-Dihydroxy-3-methylpentanoate => (S)-3-Methyl-2-oxopentanoic acid. (R)-2,3-Dihydroxy-3-methylpentanoate <=> (S)-3-Methyl-2-oxopentanoic acid + H2O (R05070, EC 4.2.1.9). Catalysed by dihydroxy-acid dehydratase: ilvD.
10. (S)-3-Methyl-2-oxopentanoic acid => L-Isoleucine. L-Isoleucine + 2-Oxoglutarate <=> (S)-3-Methyl-2-oxopentanoic acid + L-Glutamate (R02199, EC 2.6.1.42). Catalysed by branched-chain amino acid aminotransferase: ilvE3, ilvE1.

Leucine biosynthesis, 2-oxoisovalerate => 2-oxoisocaproate (module M00432, complete in this genome)
1. 3-Methyl-2-oxobutanoic acid + Acetyl-CoA => alpha-Isopropylmalate. alpha-Isopropylmalate + CoA <=> Acetyl-CoA + 3-Methyl-2-oxobutanoic acid + H2O (R01213, EC 2.3.3.13). Catalysed by 2-isopropylmalate synthase: leuA (EAL2_c00790).
2. alpha-Isopropylmalate <=> (2R,3S)-3-Isopropylmalate. alpha-Isopropylmalate <=> 2-Isopropylmaleate + H2O (R03968, EC 4.2.1.33). Catalysed by 3-isopropylmalate/(R)-2-methylmalate dehydratase large subunit: leuC (EAL2_c00800); 3-isopropylmalate/(R)-2-methylmalate dehydratase small subunit: leuD (EAL2_c00820). Then: (2R,3S)-3-Isopropylmalate <=> 2-Isopropylmaleate + H2O (R04001, EC 4.2.1.33). Catalysed by 3-isopropylmalate/(R)-2-methylmalate dehydratase large subunit: leuC; 3-isopropylmalate/(R)-2-methylmalate dehydratase small subunit: leuD.
3. (2R,3S)-3-Isopropylmalate => 4-Methyl-2-oxopentanoate. (2R,3S)-3-Isopropylmalate + NAD+ <=> (2S)-2-Isopropyl-3-oxosuccinate + NADH + H+ (R04426, EC 1.1.1.85). Catalysed by 3-isopropylmalate dehydrogenase: EAL2_c00880, leuB (EAL2_c00830). Then: 4-Methyl-2-oxopentanoate + CO2 <=> (2S)-2-Isopropyl-3-oxosuccinate (R01652). Non-enzymatic.

Isoleucine biosynthesis, pyruvate => 2-oxobutanoate (module M00535, partly present)
1. Pyruvate => (R)-2-Methylmalate. Reaction R07399. No gene is listed for this step.
2. (R)-2-Methylmalate => 2-Methylmaleate. (R)-2-Methylmalate <=> 2-Methylmaleate + H2O (R03896, EC 4.2.1.35). Catalysed by 3-isopropylmalate/(R)-2-methylmalate dehydratase large subunit: leuC; 3-isopropylmalate/(R)-2-methylmalate dehydratase small subunit: leuD.
3. 2-Methylmaleate => D-erythro-3-Methylmalate. 2-Methylmaleate + H2O <=> D-erythro-3-Methylmalate (R03898, EC 4.2.1.35). Catalysed by 3-isopropylmalate/(R)-2-methylmalate dehydratase large subunit: leuC; 3-isopropylmalate/(R)-2-methylmalate dehydratase small subunit: leuD.
4. D-erythro-3-Methylmalate => 2-Oxobutanoate. 2-Oxobutanoate + CO2 + NADH + H+ <=> D-erythro-3-Methylmalate + NAD+ (R00994, EC 1.1.1.85). Catalysed by 3-isopropylmalate dehydrogenase: EAL2_c00880, leuB.

Further reactions
L-Threonine => 2-Oxobutanoate. L-Threonine <=> 2-Oxobutanoate + Ammonia (R00996, EC 4.3.1.19). Catalysed by threonine dehydratase: tdcB (EAL2_808p07730), ilvA (EAL2_808p07740).
L-Leucine <=> 4-Methyl-2-oxopentanoate. L-Leucine + 2-Oxoglutarate <=> 4-Methyl-2-oxopentanoate + L-Glutamate (R01090, EC 2.6.1.42). Catalysed by branched-chain amino acid aminotransferase: ilvE3, ilvE1.

Modules complete in this genome
Valine/isoleucine biosynthesis, pyruvate => valine / 2-oxobutanoate => isoleucine (M00019)
Isoleucine biosynthesis, threonine => 2-oxobutanoate => isoleucine (M00570)
Leucine biosynthesis, 2-oxoisovalerate => 2-oxoisocaproate (M00432)
